# Protein biosynthesis > ribosome biogenesis > rRNA biosynthesis > post-transcriptional rRNA modification > methylation > C/D small nucleolar ribonucleoprotein (snoRNP) rRNA methylation complex > snoRNP scaffold component Nop56

Organism: Gossypium hirsutum
Source: MapMan bin assignment (PLAZA 5.0)

Genes assigned to this bin (4):
Gohir.A07G052200 Gohir.A11G035800 Gohir.D07G056700 Gohir.D11G039400

Identifier: 17.1.1.2.1.5.2
Parent bin: Protein biosynthesis > ribosome biogenesis > rRNA biosynthesis > post-transcriptional rRNA modification > methylation > C/D small nucleolar ribonucleoprotein (snoRNP) rRNA methylation complex
